Oxidative phosphorylation in Methylocaldum marinum

Class: Energy metabolism. Proteins placed by automatic annotation (unreviewed entries).

Member: cytochrome-c oxidase (EC 7.1.1.9). Genes: sS8_0939 (A0A250KMV3), sS8_4601 (A0A250KZX3)
  4 Fe(II)-[cytochrome c] + O2 + 8 H(+)(in) = 4 Fe(III)-[cytochrome c] + 2 H2O + 4 H(+)(out) [RHEA:11436]
